A KEGG organism pathway
Organism: Arthrobacter gengyunqii (Prokaryotes > Bacteria > Actinomycetota > Arthrobacter)
Genes are placed on KEGG's reference pathway by orthology. The organism may not use every step.

Reactions:
  Thiamin monophosphate => Thiamin diphosphate. ATP + Thiamin monophosphate <=> ADP + Thiamin diphosphate (R00617, EC 2.7.4.16). Catalysed by thiamine-monophosphate kinase: MUG94_11470.
  Thiamin monophosphate => Thiamine. Thiamin monophosphate + H2O <=> Thiamine + Orthophosphate (R02135, EC 3.1.3.100). Catalysed by ribosome biogenesis GTPase / thiamine phosphate phosphatase: rsgA (MUG94_12395).
  Thiamin diphosphate => Thiamin monophosphate. Thiamin diphosphate + H2O <=> Thiamin monophosphate + Orthophosphate (R00615, EC 3.6.1.-). Catalysed by ribosome biogenesis GTPase / thiamine phosphate phosphatase: rsgA.
  Thiamin diphosphate => Thiamin triphosphate. Thiamin diphosphate + ADP <=> Thiamin triphosphate + AMP (R11319, EC 2.7.4.3). Catalysed by adenylate kinase: MUG94_13660.
  D-Glyceraldehyde 3-phosphate + Pyruvate => 1-Deoxy-D-xylulose 5-phosphate. Pyruvate + D-Glyceraldehyde 3-phosphate <=> 1-Deoxy-D-xylulose 5-phosphate + CO2 (R05636, EC 2.2.1.7). Catalysed by 1-deoxy-D-xylulose-5-phosphate synthase: dxs (MUG94_06935).
  [Enzyme]-cysteine + L-Cysteine => [Enzyme]-S-sulfanylcysteine. [Enzyme]-cysteine + L-Cysteine <=> [Enzyme]-S-sulfanylcysteine + L-Alanine (R07460, EC 2.8.1.7). Catalysed by cysteine desulfurase: MUG94_11845, MUG94_12720.

The pathway described above: Thiamine metabolism - Arthrobacter gengyunqii
KEGG pathway ageg00730
Class: Metabolism > Metabolism of cofactors and vitamins
